Organism: Pontibacter burrus. Proteins placed by automatic annotation (unreviewed entries).

Member: alpha,alpha-trehalose-phosphate synthase (UDP-forming) (EC 2.4.1.15). Genes: GXP69_12675 (A0A6B3LNR8)
  D-glucose 6-phosphate + UDP-alpha-D-glucose = alpha,alpha-trehalose 6-phosphate + UDP + H(+) [RHEA:18889]
Member: trehalose-phosphatase (EC 3.1.3.12). Genes: otsB (GXP69_09390, A0A6B3LWP9)
  alpha,alpha-trehalose 6-phosphate + H2O = alpha,alpha-trehalose + phosphate [RHEA:23420]
Other members. Genes: treZ (GXP69_12710, A0A6B3LP26)

Pathway: trehalose biosynthesis (glycan biosynthesis) in Pontibacter burrus.
